Protein lipoylation via endogenous pathway in Grimontia indica

Class: Protein modification. Proteins placed by automatic annotation (unreviewed entries).

Sub-pathway: protein N(6)-(lipoyl)lysine from octanoyl-[acyl-carrier-protein]
Step 1 of 2: lipoyl(octanoyl) transferase (EC 2.3.1.181). Genes: lipB (D515_04418, R1IPI2)
  octanoyl-[ACP] + L-lysyl-[protein] = N(6)-octanoyl-L-lysyl-[protein] + holo-[ACP] + H(+) [RHEA:17665]
Step 2 of 2: lipoyl synthase (EC 2.8.1.8). Genes: lipA (D515_04419, R1I967)
  [[Fe-S] cluster scaffold protein carrying a second [4Fe-4S](2+) cluster] + N(6)-octanoyl-L-lysyl-[protein] + 2 oxidized [2Fe-2S]-[ferredoxin] + 2 S-adenosyl-L-methionine + 4 H(+) = [[Fe-S] cluster scaffold protein] + N(6)-[(R)-dihydrolipoyl]-L-lysyl-[protein] + 4 Fe(3+) + 2 hydrogen sulfide + 2 5'-deoxyadenosine + 2 L-methionine + 2 reduced [2Fe-2S]-[ferredoxin] [RHEA:16585]
